GALNT17
Organism: Homo sapiens
Evidence: text mining, prediction, high-throughput screens or automatic expansion of pathway diagrams; not curated as such by hand
Identifier: Q6IS24
Protein name: Polypeptide N-acetylgalactosaminyltransferase 17

Text-mined or predicted regulation:
- Transcription factors without a cited paper, each regulates transcription of GALNT17: ARNT, EOMES, NANOG, NME2, PAX8, POU4F2, SIX2, SMAD4, TP73, XBP1 [ReMap, DoRothEA confidence D]; CEBPA, CTCF, EGR1, ESR1, FOS, FOXA1, FOXP1, PRDM14, STAT1, TFAP2C, TP53 [PAZAR, DoRothEA confidence D]